Pathway: One carbon pool by folate - Pseudomonas danubii JDS02PS016
KEGG pathway pdan00670
Organism: Pseudomonas danubii JDS02PS016
Projected from a reference pathway through KEGG orthologs, so not all of it need apply to this organism.
Only part of this genome's gene assignments is listed here.
Class: Metabolism > Metabolism of cofactors and vitamins

[Methionine degradation (module M00035, partly present)]
Step 1: L-Methionine => S-Adenosyl-L-methionine. Orthophosphate + Diphosphate + S-Adenosyl-L-methionine <=> ATP + L-Methionine + H2O (R00177, EC 2.5.1.6). Catalysed by S-adenosylmethionine synthetase: metK (PFZ56_03380).
Step 2: S-Adenosyl-L-methionine => S-Adenosyl-L-homocysteine. Reaction R04858.
Step 3: S-Adenosyl-L-homocysteine => L-Homocysteine. S-Adenosyl-L-homocysteine + H2O <=> Adenosine + L-Homocysteine (R00192, EC 3.13.2.1). Catalysed by adenosylhomocysteinase: ahcY (PFZ56_03430).
Step 4: L-Serine + L-Homocysteine => L-Cystathionine. Reaction R01290.

[Further reactions]
* 5,10-Methylenetetrahydrofolate <=> 5,10-Methenyltetrahydrofolate. 5,10-Methylenetetrahydrofolate + NADP+ <=> 5,10-Methenyltetrahydrofolate + NADPH (R01220, EC 1.5.1.5). Catalysed by methylenetetrahydrofolate dehydrogenase (NADP+) / methenyltetrahydrofolate cyclohydrolase: folD (PFZ56_25225).
* 5,10-Methenyltetrahydrofolate <=> 10-Formyltetrahydrofolate. 5,10-Methenyltetrahydrofolate + H2O <=> 10-Formyltetrahydrofolate + H+ (R01655, EC 3.5.4.9). Catalysed by methylenetetrahydrofolate dehydrogenase (NADP+) / methenyltetrahydrofolate cyclohydrolase: folD.
* Choline => Betaine aldehyde. Choline + Acceptor <=> Betaine aldehyde + Reduced acceptor (R01025, EC 1.1.99.1). Catalysed by choline dehydrogenase: betA (PFZ56_03280).
* Tetrahydrofolate <=> 5,10-Methylenetetrahydrofolate. [Protein]-S8-aminomethyldihydrolipoyllysine + Tetrahydrofolate <=> Dihydrolipoylprotein + 5,10-Methylenetetrahydrofolate + Ammonia (R04125, EC 2.1.2.10). Catalysed by glycine cleavage system T protein (aminomethyltransferase): gcvT (PFZ56_04230), gcvT (PFZ56_28395).
* Dihydrofolate <=> Tetrahydrofolate. Tetrahydrofolate + NAD+ <=> Dihydrofolate + NADH + H+ (R00936, EC 1.5.1.3). Catalysed by dihydromonapterin reductase / dihydrofolate reductase: folM (PFZ56_10545).
* Dihydrofolate <=> Tetrahydrofolate. Tetrahydrofolate + NADP+ <=> Dihydrofolate + NADPH + H+ (R00939, EC 1.5.1.3). Catalysed by dihydromonapterin reductase / dihydrofolate reductase: folM.
* 5,10-Methenyltetrahydrofolate => Folinic acid. Folinic acid <=> 5,10-Methenyltetrahydrofolate + H2O (R02300, EC 2.1.2.10). Catalysed by glycine cleavage system T protein (aminomethyltransferase): gcvT.
* 10-Formyltetrahydrofolate => Tetrahydrofolate. 10-Formyltetrahydrofolate + H2O <=> Formate + Tetrahydrofolate (R00944, EC 3.5.1.10). Catalysed by formyltetrahydrofolate deformylase: purU (PFZ56_03045), purU (PFZ56_28625).
* 10-Formyltetrahydrofolate <=> Tetrahydrofolate. 10-Formyltetrahydrofolate + 1-(5'-Phosphoribosyl)-5-amino-4-imidazolecarboxamide <=> Tetrahydrofolate + 1-(5'-Phosphoribosyl)-5-formamido-4-imidazolecarboxamide (R04560, EC 2.1.2.3). Catalysed by phosphoribosylaminoimidazolecarboxamide formyltransferase / IMP cyclohydrolase: purH (PFZ56_09140).

[Other genes on the map]
* lpdA (PFZ56_07200): dihydrolipoyl dehydrogenase [K00382; EC 1.8.1.4]
* lpdA (PFZ56_14385): dihydrolipoyl dehydrogenase [K00382; EC 1.8.1.4]
* lpdA (PFZ56_18420): dihydrolipoyl dehydrogenase [K00382; EC 1.8.1.4]
